Organism: Populus trichocarpa
Source: MapMan bin assignment (PLAZA 5.0)

Genes assigned to this bin (4):
- LOC7474892 (amino acid transporter AVT3B)
- LOC7469921 (amino acid transporter ANT1)
- LOC7492131 (amino acid transporter AVT3C)
- LOC18098156 (amino acid transporter AVT3B)

MapMan bin: Solute transport > carrier-mediated transport > APC superfamily > AAAP family > amino acid transporter (ANT)
Identifier: 24.2.3.4.4
Parent bin: Solute transport > carrier-mediated transport > APC superfamily > AAAP family
